L-threonine biosynthesis in Kroppenstedtia pulmonis

Class: Amino-acid biosynthesis. Proteins placed by automatic annotation (unreviewed entries).

Sub-pathway: L-threonine from L-aspartate
Step 1 of 5: aspartate kinase (EC 2.7.2.4). Genes: dapG (GXN76_08695, A0A7D3Y4Z9), GXN76_05805 (A0A7D4CEP9)
  L-aspartate + ATP = 4-phospho-L-aspartate + ADP [RHEA:23776]
Step 2 of 5: aspartate-semialdehyde dehydrogenase (EC 1.2.1.11). Genes: asd (GXN76_08700, A0A7D4B2M4)
  L-aspartate 4-semialdehyde + phosphate + NADP(+) = 4-phospho-L-aspartate + NADPH + H(+) [RHEA:24284]
Step 3 of 5: homoserine dehydrogenase (EC 1.1.1.3). Genes: GXN76_06245 (A0A7D4BH15), GXN76_13065 (A0A7D4BR62), GXN76_11625 (A0A7D4BWP4)
  L-homoserine + NADP(+) = L-aspartate 4-semialdehyde + NADPH + H(+) [RHEA:15761]
Step 4 of 5: homoserine kinase (EC 2.7.1.39). Genes: thrB (GXN76_06255, A0A7D4CV89)
  L-homoserine + ATP = O-phospho-L-homoserine + ADP + H(+) [RHEA:13985]
Step 5 of 5: threonine synthase (EC 4.2.3.1). Genes: GXN76_06250 (A0A7D4C613)
  O-phospho-L-homoserine + H2O = L-threonine + phosphate [RHEA:10840]
